Organism: Rathayibacter tanaceti. Proteins placed by automatic annotation (unreviewed entries).

Sub-pathway: AMP from IMP
Step 1 of 2: adenylosuccinate synthase (EC 6.3.4.4). Genes: purA (ACH61_03111, A0A162FUR4)
  IMP + L-aspartate + GTP = N(6)-(1,2-dicarboxyethyl)-AMP + GDP + phosphate + 2 H(+) [RHEA:15753]

Pathway: AMP biosynthesis via de novo pathway (purine metabolism) in Rathayibacter tanaceti.
